NAD Metabolism in Flavobacterium johnsoniae UW101 UW101 ATCC 17061
Subsystem of EMBL GEMs Flavobacterium johnsoniae UW101 UW101 ATCC 17061, a genome-scale metabolic model of Flavobacterium johnsoniae UW101 UW101 ATCC 17061. It holds 3 reactions and 5 genes.
The model file names no subsystems; reactions are grouped by the subsystem or pathway that their identifiers have in BiGG, VMH, KEGG or MetaCyc, so a group may be only a fragment of its pathway.

- ATP + Deamino-NAD+ + L-Glutamine + H2O -> AMP + L-Glutamate + H+ + NAD+ + Diphosphate in the cytosol. Nicotinate-mononucleotide adenylyltransferase (EC 6.3.5.1), encoded by nadE [WP_012023868_1] or mnmA [WP_012024454_1].
- H+ + Nicotinamide + 5-Phospho-alpha-D-ribose 1-diphosphate -> NMN + Diphosphate in the cytosol. NMN synthetase (EC 2.4.2.12), encoded by FJOH_RS03900 [WP_012022834_1].
- H2O + NMN -> Phosphate + N Ribosylnicotinamide C11H15N2O5 in the cytosol. Nicotinamide ribonucleotide phosphohydrolase (EC 3.1.3.5), encoded by surE [WP_012023509_1] or FJOH_RS17960 [WP_012025455_1].